lipid metabolism > lipid degradation > palmitoyl[protein] hydrolase
Eucalyptus grandis, MapMan bin assignment (MapMan 3, Phytozome 201)

Identifier: 11.9.1
Parent bin: lipid metabolism > lipid degradation

Genes assigned to this bin (4):
- EUGRSUZ_D01540
- LOC104441375 (palmitoyl-protein thioesterase 1)
- LOC104443658 (palmitoyl-protein thioesterase 1)
- XM_030644214.1
